(S)-allantoin degradation in Streptomyces tsukubensis

Class: Nitrogen metabolism. Proteins placed by automatic annotation (unreviewed entries).

Sub-pathway: (S)-ureidoglycolate from allantoate (aminidohydrolase route)
Step 1 of 1: allantoicase (EC 3.5.3.4). Genes: alc (B1H18_05715, A0A1V4ACH1)
  allantoate + H2O = (S)-ureidoglycolate + urea [RHEA:11016]
